Pathway: Choline metabolism in cancer - Hipposideros armiger (great roundleaf bat)
KEGG pathway hai05231
Organism: Hipposideros armiger (great roundleaf bat) (Eukaryotes > Animals > Mammals > Chiroptera)
Derived from the reference map by orthology, which does not show that the pathway is active here.
Class: Human Diseases > Cancer: overview

Abnormal choline metabolism is emerging as a metabolic hallmark that is associated with oncogenesis and tumour progression. Following transformation, oncogenic signalling via pathways such as the RAS and PI3K-AKT pathways, and transcription factors associated with oncogenesis such as hypoxia-inducible factor 1 (HIF1) mediate overexpression and activation of choline cycle enzymes, which causes increased levels of choline-containing precursors and breakdown products of membrane phospholipids. These products of choline phospholipid metabolism, such as phosphocholine (PCho), diacylglycerol (DAG) and phosphatidic acid, may function as second messengers that are essential for the mitogenic activity of growth factors, particularly in the activation of the ras-raf-1-MAPK cascade and protein kinase C pathway.

Interactions and regulation (reference wiring, genes placed by orthology)
EGF group (EGF, PDGFA, PDGFB, PDGFC, PDGFD) activates EGFR/PDGFRA/PDGFRB.
EGFR/PDGFRA/PDGFRB activates GRB2 and PIK3CA group (PIK3CA, PIK3CD, PIK3CB, PIK3R3, PIK3R2, PIK3R1).
GRB2 activates SOS2/SOS1.
SOS2/SOS1 activates HRAS group (HRAS, KRAS, NRAS, 109385150 [HRAS]).
HRAS group activates RAF1 and RALGDS.
HRAS group indirectly activates PLD1/PLD2 and PLCG1.
RAF1 indirectly activates PLD1/PLD2 and CHKA/CHKB.
RAF1 activates MAP2K1/MAP2K2 by phosphorylation.
MAP2K1/MAP2K2 activates MAPK3/MAPK1 by phosphorylation.
MAPK3/MAPK1 inhibits PCYT1B/PCYT1A by phosphorylation.
MAPK3/MAPK1 induces expression of PLA2G4A group (PLA2G4A, PLA2G4E, PLA2G4F, PLA2G4D, PLA2G4B).
RALGDS activates MAPK8/MAPK9/109377948 [JNK].
RALGDS indirectly activates PLD1/PLD2 and CHKA/CHKB.
MAPK8/MAPK9/109377948 [JNK] inhibits PCYT1B/PCYT1A by phosphorylation.
MAPK8/MAPK9/109377948 [JNK] induces expression of PLA2G4A group.
PIK3CA group activates Phosphatidylinositol-3,4,5-trisphosphate.
PIK3CA group indirectly activates CHKA/CHKB and PLD1/PLD2.
Phosphatidylinositol-3,4,5-trisphosphate activates PDPK1.
PDPK1 activates AKT2 group (AKT2, AKT1, AKT3, 109385878 [AKT]).
AKT2 group inhibits TSC1/TSC2 by phosphorylation.
RHEB activates MTOR.
MTOR activates RPS6KB1/RPS6KB2 by phosphorylation.
MTOR inhibits EIF4EBP1 by phosphorylation.
SP1 indirectly activates SLC5A7 group (SLC5A7, SLC44A1, SLC44A4, SLC44A5, SLC44A2, SLC44A3, SLC22A1, SLC22A2, SLC22A3, SLC22A5, SLC22A4).
HIF1A indirectly activates CHKA/CHKB.
Phosphatidate activates RAF1, MTOR, PIP5K1A/PIP5K1C/PIP5K1B and RAC1/RAC2/RAC3.
RAC1/RAC2/RAC3 indirectly activates WASF1/WASF2/WASF3.
PIP5K1A/PIP5K1C/PIP5K1B indirectly activates WAS.
JUN/FOS/109371257 [JUN] indirectly activates CHKA/CHKB.
SP1 indirectly activates PLD1/PLD2.
SP1 indirectly activates PCYT1B/PCYT1A.
Diacylglycerol activates PRKCA/PRKCB/PRKCG.

Genes
JUN (109371251): transcription factor AP-1 [K04448]
109371257: transcription factor AP-1 [K04448]
SLC44A1 (109371264): choline transporter-like protein 1 [K06515]
PLD1 (109371666): phospholipase D1 [K01115; EC 3.1.4.4]
PCYT1B (109372232): choline-phosphate cytidylyltransferase B isoform X1 [K00968; EC 2.7.7.15]
PIP5K1A (109372273): phosphatidylinositol 4-phosphate 5-kinase type-1 alpha isoform X1 [K00889; EC 2.7.1.68]
PRKCG (109372505): protein kinase C gamma type [K19663; EC 2.7.11.13]
PIK3CA (109372681): phosphatidylinositol 4,5-bisphosphate 3-kinase catalytic subunit alpha isoform isoform X1 [K00922; EC 2.7.1.153]
PDGFC (109372936): platelet-derived growth factor C isoform X1 [K05450]
SLC44A4 (109373118): choline transporter-like protein 4 [K15377]
SLC5A7 (109373465): high affinity choline transporter 1 isoform X1 [K14387]
PIK3R3 (109373811): phosphatidylinositol 3-kinase regulatory subunit gamma isoform X1 [K02649]
PLPP3 (109374015): phospholipid phosphatase 3 [K01080; EC 3.1.3.4, 3.1.3.113, 3.1.3.114, 3.1.3.115]
DGKD (109374510): diacylglycerol kinase delta isoform X1 [K00901; EC 2.7.1.107]
WAS (109374777): wiskott-Aldrich syndrome protein isoform X1 [K05747]
AKT2 (109374859): RAC-beta serine/threonine-protein kinase [K04456; EC 2.7.11.1]
PDGFRB (109375002): platelet-derived growth factor receptor beta isoform X1 [K05089; EC 2.7.10.1]
SOS2 (109375221): son of sevenless homolog 2 [K03099]
DGKK (109375600): diacylglycerol kinase kappa [K00901; EC 2.7.1.107]
HRAS (109375639): GTPase HRas isoform X1 [K02833]
NRAS (109377015): GTPase NRas [K07828]
109377948: mitogen-activated protein kinase 10 [K04440; EC 2.7.11.24]
LYPLA1 (109378339): acyl-protein thioesterase 1 [K06128; EC 3.1.1.5]
PLA2G4A (109379089): cytosolic phospholipase A2 [K16342; EC 3.1.1.4]
EGF (109379436): pro-epidermal growth factor [K04357]
RPS6KB1 (109379764): ribosomal protein S6 kinase beta-1 isoform X1 [K04688; EC 2.7.11.1]
DGKE (109379805): diacylglycerol kinase epsilon [K00901; EC 2.7.1.107]
PLCG1 (109379925): 1-phosphatidylinositol 4,5-bisphosphate phosphodiesterase gamma-1 isoform X1 [K01116; EC 3.1.4.11]
PDGFA (109380137): platelet-derived growth factor subunit A [K04359]
RAC1 (109380150): ras-related C3 botulinum toxin substrate 1 [K04392]
PRKCA (109380289): protein kinase C alpha type isoform X1 [K02677; EC 2.7.11.13]
TSC1 (109380979): hamartin isoform X1 [K07206]
AKT1 (109381083): RAC-alpha serine/threonine-protein kinase [K04456; EC 2.7.11.1]
PIK3CD (109381238): phosphatidylinositol 4,5-bisphosphate 3-kinase catalytic subunit delta isoform [K00922; EC 2.7.1.153]
MTOR (109381262): serine/threonine-protein kinase mTOR [K07203; EC 2.7.11.1]
FOS (109381526): proto-oncogene c-Fos [K04379]
PDGFRA (109381815): platelet-derived growth factor receptor alpha isoform X1 [K04363; EC 2.7.10.1]
PLPP1 (109382141): phospholipid phosphatase 1 isoform X1 [K01080; EC 3.1.3.4, 3.1.3.113, 3.1.3.114, 3.1.3.115]
RALGDS (109382359): ral guanine nucleotide dissociation stimulator [K08732]
PIK3R2 (109382484): phosphatidylinositol 3-kinase regulatory subunit beta [K02649]
SLC22A5 (109382600): solute carrier family 22 member 5 [K08202]
SLC22A4 (109382610): solute carrier family 22 member 4 [K08202]
SLC44A5 (109383515): choline transporter-like protein 5 isoform X1 [K15377]
GRB2 (109383688): growth factor receptor-bound protein 2 isoform X1 [K04364]
HIF1A (109383747): hypoxia-inducible factor 1-alpha [K08268]
GPCPD1 (109383836): glycerophosphocholine phosphodiesterase GPCPD1 isoform X1 [K18695; EC 3.1.4.2]
PLA2G4E (109383984): cytosolic phospholipase A2 epsilon [K16342; EC 3.1.1.4]
PLA2G4F (109384003): cytosolic phospholipase A2 zeta [K16342; EC 3.1.1.4]
PLA2G4D (109384004): LOW QUALITY PROTEIN: cytosolic phospholipase A2 delta [K16342; EC 3.1.1.4]
PLA2G4B (109384055): cytosolic phospholipase A2 beta [K16342; EC 3.1.1.4]
RPS6KB2 (109384219): ribosomal protein S6 kinase beta-2 isoform X1 [K04688; EC 2.7.11.1]
RAF1 (109384548): RAF proto-oncogene serine/threonine-protein kinase isoform X1 [K04366; EC 2.7.11.1]
WASF1 (109384767): wiskott-Aldrich syndrome protein family member 1 isoform X1 [K05753]
109385150: GTPase HRas-like [K02833]
MAP2K1 (109385252): dual specificity mitogen-activated protein kinase kinase 1 isoform X1 [K04368; EC 2.7.12.2]
AKT3 (109385353): RAC-gamma serine/threonine-protein kinase isoform X1 [K04456; EC 2.7.11.1]
SOS1 (109385471): son of sevenless homolog 1 isoform X1 [K03099]
MAPK3 (109385803): mitogen-activated protein kinase 3 isoform X1 [K04371; EC 2.7.11.24]
TSC2 (109385868): tuberin isoform X1 [K07207]
PDPK1 (109385875): 3-phosphoinositide-dependent protein kinase 1 [K06276; EC 2.7.11.1]
109385878: RAC-beta serine/threonine-protein kinase-like isoform X1 [K04456; EC 2.7.11.1]
PRKCB (109386578): protein kinase C beta type isoform X1 [K19662; EC 2.7.11.13]
WASF2 (109386760): wiskott-Aldrich syndrome protein family member 2 [K05748]
DGKH (109386839): diacylglycerol kinase eta [K00901; EC 2.7.1.107]
WASF3 (109387514): wiskott-Aldrich syndrome protein family member 3 isoform X1 [K06083]
PCYT1A (109387745): choline-phosphate cytidylyltransferase A [K00968; EC 2.7.7.15]
CHPT1 (109387759): cholinephosphotransferase 1 [K00994; EC 2.7.8.2]
EGFR (109388365): epidermal growth factor receptor isoform X1 [K04361; EC 2.7.10.1]
DGKI (109388535): diacylglycerol kinase iota isoform X1 [K00901; EC 2.7.1.107]
PIP5K1C (109388601): phosphatidylinositol 4-phosphate 5-kinase type-1 gamma isoform X1 [K00889; EC 2.7.1.68]
MAP2K2 (109388626): dual specificity mitogen-activated protein kinase kinase 2 [K04369; EC 2.7.12.2]
KRAS (109389264): GTPase KRas isoform X1 [K07827]
CHKA (109389292): choline kinase alpha isoform X1 [K14156; EC 2.7.1.32, 2.7.1.82]
RHEB (109389671): GTP-binding protein Rheb [K07208]
DGKZ (109390226): diacylglycerol kinase zeta isoform X1 [K00901; EC 2.7.1.107]
PLPP2 (109390650): phospholipid phosphatase 2 isoform X1 [K01080; EC 3.1.3.4, 3.1.3.113, 3.1.3.114, 3.1.3.115]
DGKQ (109390904): diacylglycerol kinase theta [K00901; EC 2.7.1.107]
SLC44A2 (109391663): choline transporter-like protein 2 isoform X1 [K15377]
SP1 (109391846): transcription factor Sp1 [K04684]
DGKB (109391922): diacylglycerol kinase beta [K00901; EC 2.7.1.107]
MAPK8 (109392215): mitogen-activated protein kinase 8 isoform X1 [K04440; EC 2.7.11.24]
PDGFB (109392273): platelet-derived growth factor subunit B isoform X1 [K17386]
PIP5K1B (109392539): phosphatidylinositol 4-phosphate 5-kinase type-1 beta isoform X1 [K00889; EC 2.7.1.68]
MAPK9 (109392748): mitogen-activated protein kinase 9 [K04440; EC 2.7.11.24]
RAC3 (109393041): ras-related C3 botulinum toxin substrate 3 isoform X1 [K07861]
EIF4EBP1 (109393572): eukaryotic translation initiation factor 4E-binding protein 1 [K07205]
SLC22A2 (109393995): solute carrier family 22 member 2 [K08199]
SLC22A1 (109394003): solute carrier family 22 member 1 [K08198]
SLC22A3 (109394016): solute carrier family 22 member 3 [K08200]
PIK3CB (109394108): phosphatidylinositol 4,5-bisphosphate 3-kinase catalytic subunit beta isoform [K00922; EC 2.7.1.153]
RAC2 (109394502): ras-related C3 botulinum toxin substrate 2 [K07860]
PLD2 (109394696): phospholipase D2 isoform X1 [K01115; EC 3.1.4.4]
MAPK1 (109394900): mitogen-activated protein kinase 1 [K04371; EC 2.7.11.24]
PDGFD (109394938): platelet-derived growth factor D isoform X1 [K05450]
PIK3R1 (109395865): phosphatidylinositol 3-kinase regulatory subunit alpha isoform X1 [K02649]
SLC44A3 (109396410): choline transporter-like protein 3 isoform X1 [K15282]
CHKB (109396637): choline/ethanolamine kinase isoform X1 [K14156; EC 2.7.1.32, 2.7.1.82]
DGKG (109396857): diacylglycerol kinase gamma isoform X1 [K00901; EC 2.7.1.107]
DGKA (109396879): diacylglycerol kinase alpha isoform X1 [K00901; EC 2.7.1.107]

Compounds on the reference map, across all species
sn-Glycerol 3-phosphate; Choline; Phosphatidylcholine; Fatty acid; Diacylglycerol; CDP-choline; Phosphatidate; Choline phosphate; sn-Glycero-3-phosphocholine; 1-Acyl-sn-glycero-3-phosphocholine; Phosphatidylinositol-3,4,5-trisphosphate

Related pathways
Glycerophospholipid metabolism; MAPK signaling pathway; mTOR signaling pathway; PI3K-Akt signaling pathway; Regulation of actin cytoskeleton
